Pathway: Efferocytosis - Melampsora larici-populina
KEGG pathway mlr04148
Organism: Melampsora larici-populina (Eukaryotes > Fungi > Basidiomycetes > Pucciniomycetes)
Genes are placed on KEGG's reference pathway by orthology. The organism may not use every step.
Class: Cellular Processes > Transport and catabolism

## Interactions and regulation (reference wiring, genes placed by orthology)
  MELLADRAFT_124106 [DRS2]/MELLADRAFT_89373 [DRS2] binds MELLADRAFT_50780 [TMEM30].
  MELLADRAFT_124106 [DRS2]/MELLADRAFT_89373 [DRS2] changes state to Phosphatidylserine.
  MELLADRAFT_116620 [RAB5B] binds MELLADRAFT_88075 [VPS3] group (MELLADRAFT_88075 [VPS3], MELLADRAFT_33801 [VPS8], MELLADRAFT_87824 [VPS11], MELLADRAFT_32963 [VPS16], MELLADRAFT_35979 [VPS18], MELLADRAFT_89040 [VPS33A]).
  MELLADRAFT_116499 [DUSP2S] inhibits MELLADRAFT_41634 [ERK]/MELLADRAFT_73553 [ERK].
  MELLADRAFT_41634 [ERK]/MELLADRAFT_73553 [ERK] indirectly induces expression of MELLADRAFT_47361 [ATP2A].
  MELLADRAFT_78753 [PQLC2]/MELLADRAFT_87486 [PQLC2] changes state to L-Arginine.
  MELLADRAFT_87824 [VPS11] group (MELLADRAFT_87824 [VPS11], MELLADRAFT_32963 [VPS16], MELLADRAFT_35979 [VPS18], MELLADRAFT_89040 [VPS33A], MELLADRAFT_90899 [VPS39], MELLADRAFT_88736 [VPS41]) binds MELLADRAFT_50103 [RAB7A].

## Genes
  MELLADRAFT_25264: hypothetical protein [K04718; EC 2.7.1.91]
  MELLADRAFT_41634: hypothetical protein [K04371; EC 2.7.11.24]
  MELLADRAFT_73553: hypothetical protein [K04371; EC 2.7.11.24]
  MELLADRAFT_47361: hypothetical protein [K05853; EC 7.2.2.10]
  MELLADRAFT_87970: hypothetical protein [K04441; EC 2.7.11.24]
  MELLADRAFT_116499: hypothetical protein [K04459; EC 3.1.3.16, 3.1.3.48]
  MELLADRAFT_124106: putative aminophospholipid tranlocase [K14802; EC 7.6.2.1]
  MELLADRAFT_89373: hypothetical protein [K14802; EC 7.6.2.1]
  MELLADRAFT_50780: hypothetical protein [K26935]
  MELLADRAFT_116620: hypothetical protein [K07888]
  MELLADRAFT_88075: hypothetical protein [K20177]
  MELLADRAFT_33801: hypothetical protein [K20178]
  MELLADRAFT_87824: hypothetical protein [K20179]
  MELLADRAFT_32963: hypothetical protein [K20180]
  MELLADRAFT_35979: hypothetical protein [K20181]
  MELLADRAFT_89040: hypothetical protein [K20182]
  MELLADRAFT_90899: hypothetical protein [K20183]
  MELLADRAFT_88736: hypothetical protein [K20184]
  MELLADRAFT_50103: hypothetical protein [K07897; EC 3.6.5.2]
  MELLADRAFT_78753: hypothetical protein [K23678]
  MELLADRAFT_87486: hypothetical protein [K23678]
  MELLADRAFT_50202: hypothetical protein [K01476; EC 3.5.3.1]
  MELLADRAFT_71643: hypothetical protein [K01581; EC 4.1.1.17]
  MELLADRAFT_36650: hypothetical protein [K00411; EC 7.1.1.8]
  MELLADRAFT_41235: hypothetical protein [K00411; EC 7.1.1.8]
  MELLADRAFT_46954: AB-hydrolase associated lipase [K01052; EC 3.1.1.13]
  MELLADRAFT_90441: hypothetical protein [K13302; EC 2.7.11.1]
